MapMan bin: Vesicle trafficking > post-Golgi trafficking > vesicle tethering > HOPS/CORVET tethering complexes > component VPS18
Species: Aegilops tauschii
Database: MapMan bin assignment (PLAZA 5.0)
Identifier: 22.3.4.9.3
Parent bin: Vesicle trafficking > post-Golgi trafficking > vesicle tethering > HOPS/CORVET tethering complexes

Genes assigned to this bin (1):
- AET5Gv20887800
